MapMan bin: Phytohormone action > cytokinin > perception and signal transduction > A-type ARR response negative regulator
Species: Durio zibethinus
Database: MapMan bin assignment (PLAZA 5.0)
Identifier: 11.4.2.5
Parent bin: Phytohormone action > cytokinin > perception and signal transduction

Genes assigned to this bin (13):
Duzib128G1409 Duzib106G0475 Duzib093G1406 Duzib116G0769 Duzib114G0639 Duzib114G0253 Duzib248G1177 Duzib268G1551 Duzib093G1159 Duzib205G0057 Duzib128G0364 Duzib068G0544 Duzib106G0614
